Purine nucleoside salvage in Enterococcus canis

Class: Purine metabolism. Proteins placed by automatic annotation (unreviewed entries).

Member: purine-nucleoside phosphorylase (EC 2.4.2.1). Genes: RU97_GL001375 (A0A1L8RG90)
  a purine 2'-deoxy-D-ribonucleoside + phosphate = a purine nucleobase + 2-deoxy-alpha-D-ribose 1-phosphate [RHEA:36431]
